EMBL GEMs Mycobacterium parascrofulaceum ATCC BAA 614: Amino acids and related molecules
Organism: Mycobacterium parascrofulaceum ATCC BAA 614
3 reactions and 1 gene.
The model file names no subsystems; reactions are grouped by the subsystem or pathway that their identifiers have in BiGG, VMH, KEGG or MetaCyc, so a group may be only a fragment of its pathway.

reaction | equation | compartment | EC | gene rule | PMID
OCBT_1: Ornithine carbamoyltransferase | Carbamoyl phosphate + L Ornithine <=> L-Citrulline + H+ + Phosphate | cytosol | 2.1.3.3 | - | -
ORNTA_1: Ornithine transaminase | 2-Oxoglutarate + L Ornithine => L-Glutamate + L-Glutamate 5-semialdehyde | cytosol | 2.6.1.13 | WP_007171091.1 | -
RHCYS: 5 deoxyribos 5 ylhomocysteinase | H2O + S-Ribosyl-L-homocysteine => L-Homocysteine + D-Ribose | cytosol | 4.4.1.21 | - | -